Clusters of the STRING functional association network
Organism: Papaver somniferum

Mixed, incl. Core mediator complex, and Positive regulation of flavonoid biosynthetic process: C5167_036545, C5167_038099, C5167_018126, C5167_018122, C5167_019288, C5167_020236, C5167_020237, C5167_020709, MED6, C5167_020235, C5167_020243, C5167_013251, C5167_013248, C5167_013652, C5167_015742, C5167_005349, MED10, C5167_023201, MED10-2, C5167_023901, C5167_024646, MED6-2, C5167_010646, C5167_011599, C5167_011433, C5167_032363, C5167_031880, C5167_035097, C5167_050000, C5167_002305, C5167_000736, C5167_043165, C5167_043933, C5167_045319
Mixed, incl. Core mediator complex, and Mediator of RNA polymerase II transcription subunit 22: C5167_038099, C5167_018122, C5167_019288, C5167_020709, MED6, C5167_020235, C5167_020243, C5167_013251, C5167_013248, C5167_013652, C5167_015742, C5167_005349, MED10, C5167_023201, MED10-2, C5167_023901, C5167_024646, MED6-2, C5167_010646, C5167_011433, C5167_032363, C5167_031880, C5167_035097, C5167_050000, C5167_002305, C5167_000736, C5167_043165, C5167_043933, C5167_045319
Mixed, incl. Core mediator complex, and Mediator complex subunit 23: C5167_038099, C5167_019288, C5167_020709, MED6, C5167_013251, C5167_013248, C5167_013652, C5167_015742, C5167_005349, MED10, C5167_023201, MED10-2, C5167_023901, C5167_024646, MED6-2, C5167_011433, C5167_032363, C5167_031880, C5167_035097, C5167_050000, C5167_002305, C5167_000736, C5167_043165, C5167_043933
Mixed, incl. Core mediator complex, and Mediator complex subunit 23: C5167_038099, C5167_019288, C5167_020709, MED6, C5167_013248, C5167_013652, C5167_015742, C5167_005349, MED10, C5167_023201, MED10-2, C5167_023901, C5167_024646, MED6-2, C5167_011433, C5167_050000, C5167_000736, C5167_043165, C5167_043933
Mixed, incl. Core mediator complex, and Megasporocyte nucleus: C5167_038099, C5167_019288, MED6, C5167_013248, C5167_013652, C5167_015742, C5167_023201, MED10-2, C5167_023901, C5167_000736, C5167_043933
Mediator complex, subunit Med7/Med21-like, and Mediator complex, subunit Med6: MED6, C5167_013248, MED10-2, C5167_000736, C5167_043933
Core mediator complex, and Mediator complex subunit 23: C5167_020709, C5167_005349, MED10, C5167_024646, MED6-2, C5167_043165
Mediator complex, subunit Med31, and SMAD2/SMAD3:SMAD4 heterotrimer regulates transcription: C5167_013251, C5167_032363, C5167_031880, C5167_035097, C5167_002305
Transcription elongation factor complex: C5167_036701, C5167_036537, C5167_038070, C5167_038118, C5167_016974, C5167_017824, C5167_018718, C5167_019276, C5167_019275, C5167_019281, C5167_020568, C5167_012845, C5167_012479, C5167_013848, C5167_014287, C5167_004957, C5167_005946, C5167_006009, C5167_005812, C5167_022728, C5167_023607, C5167_008964, C5167_009803, C5167_009802, C5167_010879, C5167_032021, C5167_033409, C5167_033782, C5167_033260, C5167_035485, C5167_034721, C5167_035481, C5167_035582, C5167_035484, C5167_035473, C5167_035383, C5167_035480, C5167_035512, C5167_048788, C5167_050041, C5167_001291, C5167_050592, C5167_001166, C5167_003088, C5167_003449, C5167_042474, C5167_042789, C5167_045996, C5167_046412, C5167_047043, C5167_047381, C5167_047038, C5167_047181, C5167_047383, C5167_047849
Transcription elongation factor complex: C5167_036701, C5167_038070, C5167_038118, C5167_016974, C5167_017824, C5167_018718, C5167_019276, C5167_019275, C5167_019281, C5167_020568, C5167_012845, C5167_013848, C5167_014287, C5167_005946, C5167_006009, C5167_005812, C5167_022728, C5167_023607, C5167_009803, C5167_009802, C5167_010879, C5167_032021, C5167_033409, C5167_033782, C5167_033260, C5167_035481, C5167_035582, C5167_035484, C5167_035473, C5167_035383, C5167_035480, C5167_035512, C5167_048788, C5167_050041, C5167_001291, C5167_050592, C5167_001166, C5167_003449, C5167_042474, C5167_042789, C5167_045996, C5167_046412, C5167_047043, C5167_047381, C5167_047038, C5167_047181, C5167_047383, C5167_047849
Transcription elongation factor complex: C5167_036701, C5167_038070, C5167_038118, C5167_016974, C5167_017824, C5167_018718, C5167_019276, C5167_019275, C5167_019281, C5167_020568, C5167_012845, C5167_013848, C5167_014287, C5167_006009, C5167_005812, C5167_022728, C5167_023607, C5167_009803, C5167_009802, C5167_032021, C5167_033260, C5167_035481, C5167_035582, C5167_035473, C5167_035480, C5167_035512, C5167_048788, C5167_050041, C5167_001291, C5167_050592, C5167_003449, C5167_042474, C5167_042789, C5167_045996, C5167_046412, C5167_047043, C5167_047381, C5167_047038, C5167_047181, C5167_047383, C5167_047849
Transcription elongation factor complex: C5167_036701, C5167_038070, C5167_038118, C5167_016974, C5167_017824, C5167_018718, C5167_019276, C5167_019275, C5167_020568, C5167_012845, C5167_013848, C5167_014287, C5167_006009, C5167_005812, C5167_022728, C5167_023607, C5167_009803, C5167_009802, C5167_032021, C5167_033260, C5167_035481, C5167_035582, C5167_035480, C5167_035512, C5167_048788, C5167_050041, C5167_001291, C5167_003449, C5167_042474, C5167_042789, C5167_045996, C5167_046412, C5167_047381, C5167_047181, C5167_047383, C5167_047849
Transcription elongation factor complex: C5167_036701, C5167_038070, C5167_016974, C5167_017824, C5167_018718, C5167_019276, C5167_020568, C5167_012845, C5167_013848, C5167_006009, C5167_005812, C5167_022728, C5167_023607, C5167_009802, C5167_032021, C5167_033260, C5167_035481, C5167_035582, C5167_035480, C5167_035512, C5167_048788, C5167_050041, C5167_001291, C5167_003449, C5167_042474, C5167_042789, C5167_045996, C5167_046412, C5167_047381, C5167_047383, C5167_047849
Cdc73/Paf1 complex, and FACT complex: C5167_036701, C5167_038070, C5167_016974, C5167_018718, C5167_019276, C5167_013848, C5167_006009, C5167_005812, C5167_022728, C5167_023607, C5167_032021, C5167_033260, C5167_035481, C5167_035582, C5167_035480, C5167_035512, C5167_048788, C5167_050041, C5167_001291, C5167_003449, C5167_042474, C5167_042789, C5167_045996, C5167_047381, C5167_047383, C5167_047849
Cdc73/Paf1 complex, and Tex-like domain superfamily: C5167_036701, C5167_038070, C5167_016974, C5167_018718, C5167_019276, C5167_013848, C5167_006009, C5167_005812, C5167_022728, C5167_023607, C5167_035481, C5167_035582, C5167_035480, C5167_048788, C5167_050041, C5167_001291, C5167_003449, C5167_042474, C5167_045996, C5167_047381, C5167_047849
Cdc73/Paf1 complex, and SSRP1 domain superfamily: C5167_036701, C5167_038070, C5167_016974, C5167_018718, C5167_013848, C5167_005812, C5167_022728, C5167_023607, C5167_035481, C5167_048788, C5167_050041, C5167_001291, C5167_042474, C5167_045996, C5167_047381, C5167_047849
Cdc73/Paf1 complex, and SSRP1 domain superfamily: C5167_036701, C5167_038070, C5167_016974, C5167_013848, C5167_005812, C5167_022728, C5167_050041, C5167_001291, C5167_042474, C5167_045996, C5167_047849
Cdc73/Paf1 complex: C5167_038070, C5167_013848, C5167_022728, C5167_001291, C5167_042474
Phosphoserine residue binding, and SSRP1 domain superfamily: C5167_036701, C5167_016974, C5167_005812, C5167_050041, C5167_047849
Mixed, incl. EAF family, and Elongin complex: C5167_005946, C5167_010879, C5167_033409, C5167_033782, C5167_035383
Protein kinase CK2 complex, and FACT complex subunit (SPT16/CDC68): C5167_037459, C5167_037494, C5167_012275, C5167_013510, C5167_005827, C5167_022199, C5167_024506, C5167_025532, C5167_032128, C5167_032361, C5167_050007
Protein kinase CK2 complex: C5167_037459, C5167_013510, C5167_022199, C5167_024506, C5167_032361, C5167_050007
Mixed, incl. EAF family, and Elongin complex: C5167_040943, C5167_014040, C5167_005801, C5167_022591, C5167_050326
7-methylguanosine mRNA capping, and Spt5, KOW domain repeat 3: C5167_036665, C5167_036625, C5167_037460, C5167_038796, C5167_039446, C5167_018909, C5167_019517, C5167_019519, C5167_018911, C5167_019251, C5167_019518, C5167_013362, C5167_004716, C5167_004963, C5167_023875, C5167_010035, C5167_011179, C5167_011458, C5167_034719, C5167_048621, C5167_050663
7-methylguanosine mRNA capping, and Spt5, KOW domain repeat 3: C5167_036625, C5167_037460, C5167_038796, C5167_039446, C5167_018909, C5167_019517, C5167_018911, C5167_019251, C5167_019518, C5167_013362, C5167_004716, C5167_004963, C5167_010035, C5167_011458, C5167_048621, C5167_050663
7-methylguanosine mRNA capping, and Spt5, KOW domain repeat 2: C5167_037460, C5167_038796, C5167_019517, C5167_019251, C5167_019518, C5167_013362, C5167_004716, C5167_004963, C5167_011458, C5167_048621
Mixed, incl. Negative cofactor 2 complex, and Mot1, ATP-binding domain: C5167_039751, C5167_019290, C5167_014187, C5167_005652, C5167_022878, C5167_008789, C5167_024067, C5167_033072, C5167_050251, C5167_003434, C5167_002563, C5167_043172, C5167_046006
Mixed, incl. Mot1, ATP-binding domain, and TATA-box binding protein, eukaryotic: C5167_019290, C5167_014187, C5167_005652, C5167_008789, C5167_024067, C5167_003434, C5167_002563, C5167_043172
Mixed, incl. Phosphorylation of RNA polymerase II C-terminal domain, and Nuclear cyclin-dependent protein kinase holoenzyme complex: C5167_038326, C5167_037540, C5167_039476, C5167_038512, C5167_039750, C5167_017560, C5167_018798, C5167_018885, C5167_019603, C5167_020332, C5167_020348, C5167_020781, C5167_012085, C5167_014282, C5167_014324, C5167_013709, C5167_014607, C5167_015524, C5167_005209, C5167_006166, C5167_023557, C5167_022753, C5167_023962, C5167_024669, C5167_008845, C5167_010107, C5167_009690, C5167_010929, C5167_011176, C5167_033275, C5167_034601, C5167_034188, C5167_034195, C5167_035429, C5167_049087, C5167_048867, C5167_050511, C5167_050449, C5167_050520, C5167_000569, C5167_002440, C5167_003525, C5167_043482, C5167_043219, C5167_046539
Phosphorylation of RNA polymerase II C-terminal domain, and Nuclear cyclin-dependent protein kinase holoenzyme complex: C5167_038326, C5167_037540, C5167_039476, C5167_039750, C5167_017560, C5167_018885, C5167_019603, C5167_020332, C5167_020348, C5167_020781, C5167_012085, C5167_014607, C5167_015524, C5167_005209, C5167_006166, C5167_023557, C5167_022753, C5167_023962, C5167_008845, C5167_010107, C5167_034601, C5167_034195, C5167_035429, C5167_048867, C5167_050511, C5167_050520, C5167_043482, C5167_043219
Nuclear cyclin-dependent protein kinase holoenzyme complex, and Phosphorylation of RNA polymerase II C-terminal domain: C5167_038326, C5167_037540, C5167_039750, C5167_018885, C5167_019603, C5167_020348, C5167_020781, C5167_012085, C5167_014607, C5167_015524, C5167_005209, C5167_023557, C5167_022753, C5167_023962, C5167_008845, C5167_010107, C5167_034601, C5167_034195, C5167_035429, C5167_050511, C5167_050520, C5167_043482
Mixed, incl. Nuclear cyclin-dependent protein kinase holoenzyme complex, and Domain present in proteins, which are involved in regulation of nuclear pre-mRNA: C5167_038326, C5167_037540, C5167_018885, C5167_019603, C5167_020348, C5167_020781, C5167_012085, C5167_014607, C5167_005209, C5167_023557, C5167_022753, C5167_010107, C5167_034601, C5167_034195, C5167_035429, C5167_050511, C5167_043482
Nuclear cyclin-dependent protein kinase holoenzyme complex, and Domain present in proteins, which are involved in regulation of nuclear pre-mRNA: C5167_038326, C5167_018885, C5167_019603, C5167_020348, C5167_020781, C5167_014607, C5167_023557, C5167_022753, C5167_034601, C5167_050511, C5167_043482
Nuclear cyclin-dependent protein kinase holoenzyme complex, and Domain present in proteins, which are involved in regulation of nuclear pre-mRNA: C5167_018885, C5167_020348, C5167_020781, C5167_023557, C5167_050511, C5167_043482
Nuclear cyclin-dependent protein kinase holoenzyme complex, and Domain present in proteins, which are involved in regulation of nuclear pre-mRNA: C5167_038326, C5167_019603, C5167_014607, C5167_022753, C5167_034601
Domain of unknown function DUF547, and FCP1 homology domain: C5167_038512, C5167_014282, C5167_014324, C5167_013709, C5167_024669, C5167_010929, C5167_011176, C5167_033275, C5167_034188, C5167_049087, C5167_050449, C5167_002440, C5167_003525
DEP domain, and CTD phosphatase Fcp1: C5167_014324, C5167_024669, C5167_010929, C5167_033275, C5167_034188, C5167_049087, C5167_050449, C5167_002440
Primary miRNA binding, and Dephosphorylation of RNA polymerase II C-terminal domain: C5167_019467, C5167_015434, C5167_005761, C5167_034050, C5167_051041, C5167_003517, C5167_047160
Mixed, incl. snRNA processing, and Very-long-chain 3-ketoacyl-CoA synthase activity: C5167_037878, C5167_038304, C5167_038305, C5167_038860, C5167_017351, C5167_017772, C5167_018226, C5167_017773, C5167_020206, C5167_012616, C5167_012197, C5167_013324, C5167_014623, C5167_014936, C5167_005283, C5167_004678, C5167_006847, C5167_022175, C5167_023545, C5167_022400, C5167_023249, C5167_023426, C5167_025054, C5167_011222, C5167_011292, C5167_032656, C5167_032657, C5167_049450, C5167_048443, C5167_048452, C5167_051016, C5167_051152, C5167_001707, C5167_043866, C5167_043682, C5167_045806
snRNA processing, and Very-long-chain 3-ketoacyl-CoA synthase activity: C5167_037878, C5167_038304, C5167_038305, C5167_038860, C5167_017772, C5167_018226, C5167_017773, C5167_012616, C5167_012197, C5167_014936, C5167_005283, C5167_004678, C5167_006847, C5167_022175, C5167_023545, C5167_022400, C5167_023249, C5167_023426, C5167_025054, C5167_011222, C5167_011292, C5167_032656, C5167_032657, C5167_048443, C5167_048452, C5167_051016, C5167_051152, C5167_001707, C5167_043866, C5167_043682, C5167_045806
